AMP biosynthesis via de novo pathway in Flavobacterium psychrolimnae

Class: Purine metabolism. Proteins placed by automatic annotation (unreviewed entries).

Sub-pathway: AMP from IMP
Step 1 of 2: adenylosuccinate synthase (EC 6.3.4.4). Genes: purA (DR980_01980, A0A366B4B4)
  IMP + L-aspartate + GTP = N(6)-(1,2-dicarboxyethyl)-AMP + GDP + phosphate + 2 H(+) [RHEA:15753]
Step 2 of 2: adenylosuccinate lyase (EC 4.3.2.2). Genes: DR980_06200 (A0A366B1Z7)
  N(6)-(1,2-dicarboxyethyl)-AMP = fumarate + AMP [RHEA:16853]
  (2S)-2-[5-amino-1-(5-phospho-beta-D-ribosyl)imidazole-4-carboxamido]succinate = 5-amino-1-(5-phospho-beta-D-ribosyl)imidazole-4-carboxamide + fumarate [RHEA:23920]
